Heparan sulfate biosynthesis in Baryphthengus martii

Class: Glycan metabolism. Proteins placed by automatic annotation (unreviewed entries).

Member: [heparan sulfate]-glucosamine N-sulfotransferase (EC 2.8.2.8). Genes: Ndst1 (BARMAR_R10039, A0A7K9ENS9)
  alpha-D-glucosaminyl-[heparan sulfate](n) + 3'-phosphoadenylyl sulfate = N-sulfo-alpha-D-glucosaminyl-[heparan sulfate](n) + adenosine 3',5'-bisphosphate + 2 H(+) [RHEA:21980]
Member: protein xylosyltransferase (EC 2.4.2.26). Genes: Xylt2 (BARMAR_R04459, A0A7K9DXE2), Xylt1 (BARMAR_R12929, A0A7K9EV54)
  L-seryl-[protein] + UDP-alpha-D-xylose = 3-O-(beta-D-xylosyl)-L-seryl-[protein] + UDP + H(+) [RHEA:50192]
Other members. Genes: Ndst4 (BARMAR_R04554, A0A7K9E731), Ndst3 (BARMAR_R13309, A0A7K9EQR3), Ndst2 (BARMAR_R04624, A0A7K9ERB9)
